Isopentenyl diphosphate biosynthesis via mevalonate pathway in Nematostella vectensis

Class: Isoprenoid biosynthesis. Proteins placed by automatic annotation (unreviewed entries).

Sub-pathway: isopentenyl diphosphate from (R)-mevalonate
Step 1 of 3: mevalonate kinase (EC 2.7.1.36). Genes: NEMVEDRAFT_v1g245688 (A7SJK4)
  (R)-mevalonate + ATP = (R)-5-phosphomevalonate + ADP + H(+) [RHEA:17065]

Not placed at a step:
Other members. Genes: NEMVEDRAFT_v1g204629 (A7RZW5)
